Protein translocation > nucleus > nucleocytoplasmic transport > cargo receptor activities > transport karyopherin (PLANTKAP)
Cardamine hirsuta, MapMan bin assignment (PLAZA 5.0)

Identifier: 23.5.1.2.16
Parent bin: Protein translocation > nucleus > nucleocytoplasmic transport > cargo receptor activities

Genes assigned to this bin (2):
- CARHR092650
- CARHR092660
